A KEGG organism pathway
Organism: Corynebacterium jeikeium (Prokaryotes > Bacteria > Actinomycetota > Corynebacterium)
Derived from the reference map by orthology, which does not show that the pathway is active here.

Reactions
L-4-Hydroxyphenylglycine + L-Arginine + L-Serine => Nocardicin G. 5 ATP + 3 L-4-Hydroxyphenylglycine + L-Arginine + L-Serine + H2O <=> 5 AMP + 5 Diphosphate + Nocardicin G + L-4-Hydroxyphenylglycyl-L-arginine (R10880). Catalysed by MbtH protein: jk1783.
L-Aspartate => 4-Phospho-L-aspartate. ATP + L-Aspartate <=> ADP + 4-Phospho-L-aspartate (R00480, EC 2.7.2.4). Catalysed by aspartate kinase: lysC (jk1998).
Sulfate => Adenylyl sulfate. ATP + Sulfate <=> Diphosphate + Adenylyl sulfate (R00529, EC 2.7.7.4). Catalysed by sulfate adenylyltransferase subunit 1: cysN (jk0247); sulfate adenylyltransferase subunit 2: cysD (jk0246).
Pyruvate + L-Aspartate 4-semialdehyde => (2S,4S)-4-Hydroxy-2,3,4,5-tetrahydrodipicolinate. L-Aspartate 4-semialdehyde + Pyruvate <=> (2S,4S)-4-Hydroxy-2,3,4,5-tetrahydrodipicolinate + H2O (R10147, EC 4.3.3.7). Catalysed by 4-hydroxy-tetrahydrodipicolinate synthase: dapA (jk1129).
(2S,4S)-4-Hydroxy-2,3,4,5-tetrahydrodipicolinate => 2,3,4,5-Tetrahydrodipicolinate. 2,3,4,5-Tetrahydrodipicolinate + NAD+ + H2O <=> (2S,4S)-4-Hydroxy-2,3,4,5-tetrahydrodipicolinate + NADH + H+ (R04198, EC 1.17.1.8). Catalysed by 4-hydroxy-tetrahydrodipicolinate reductase: dapB (jk1131).
(2S,4S)-4-Hydroxy-2,3,4,5-tetrahydrodipicolinate => 2,3,4,5-Tetrahydrodipicolinate. 2,3,4,5-Tetrahydrodipicolinate + NADP+ + H2O <=> (2S,4S)-4-Hydroxy-2,3,4,5-tetrahydrodipicolinate + NADPH + H+ (R04199, EC 1.17.1.8). Catalysed by 4-hydroxy-tetrahydrodipicolinate reductase: dapB.

Other genes on the map
asd (jk1997): Aspartate-semialdehyde dehydrogenase (EC 1.2.1.11) (ASA dehydrogenase) (ASADH). [K00133; EC 1.2.1.11]

The pathway described above: Monobactam biosynthesis - Corynebacterium jeikeium
KEGG pathway cjk00261
Class: Metabolism > Biosynthesis of other secondary metabolites
